Organism: Apostasia shenzhenica. Proteins placed by automatic annotation (unreviewed entries).

Other members. Genes: HPT2 (AXF42_Ash001498, A0A2I0AAE7), HPT1 (AXF42_Ash002212, A0A2I0AMX2)

Pathway: tocopherol biosynthesis (cofactor biosynthesis) in Apostasia shenzhenica.
